Organism: Spirodela polyrhiza
Source: MapMan bin assignment (MapMan store resource 545)

Polypeptide (2):
spipo12g0015500, spipo1g0079900

Receptor (4):
spipo12g0020300, spipo16g0042300, spipo19g0018000, spipo21g0017500

MapMan bin: Phytohormone action > signalling peptides > NCRP (non-cysteine-rich-peptide) category > GLV/RGF/CLEL-peptide activity
Identifier: 11.10.1.8
Parent bin: Phytohormone action > signalling peptides > NCRP (non-cysteine-rich-peptide) category
Child terms with annotated genes: Phytohormone action > signalling peptides > NCRP (non-cysteine-rich-peptide) category > GLV/RGF/CLEL-peptide activity > RGF-precursor polypeptide (2); Phytohormone action > signalling peptides > NCRP (non-cysteine-rich-peptide) category > GLV/RGF/CLEL-peptide activity > RGF-peptide receptor (RGFR) (4)
